A KEGG organism pathway
Organism: Haploplasma axanthum (Prokaryotes > Bacteria > Mycoplasmatota > Haploplasma)
Genes are placed on KEGG's reference pathway by orthology. The organism may not use every step.

## Reactions
Protoporphyrinogen IX => Protoporphyrin. Protoporphyrinogen IX + 3 Quinone <=> Protoporphyrin + 3 Hydroquinone (R09489, EC 1.3.5.3). Catalysed by menaquinone-dependent protoporphyrinogen oxidase: hemG (NCTC10138_00834).
Heme => 5-Oxo-delta-bilirubin + Fe2+. Heme + 5 Reduced acceptor + 4 Oxygen <=> 5-Oxo-delta-bilirubin + Fe2+ + Formaldehyde + 5 Acceptor + 4 H2O (R10468, EC 1.14.99.48). Catalysed by heme oxygenase (staphylobilin-producing): isdG (NCTC10138_01404).

The pathway described above: Porphyrin metabolism - Haploplasma axanthum
KEGG pathway aaxa00860
Class: Metabolism > Metabolism of cofactors and vitamins

Porphyrins are a group of chemical compounds with the backbone ring structure consisting of four linked pyrrole units. Metal complexes of porphyrins, as well as those of corrinoids with the one-carbon shorter ring structure, play important biological roles. They include iron-containing heme, magnesium-containing chlorophyll, nickel-containing coenzyme F430 and cobalt-containing cobamide (such as vitamin B12 coenzyme) as shown in this map.
